Organism: Chinchilla lanigera. Proteins placed by automatic annotation (unreviewed entries).

Member: tRNA (guanine(46)-N(7))-methyltransferase (EC 2.1.1.33). Genes: METTL1 (A0A8C2W3Z4)
  guanosine(46) in tRNA + S-adenosyl-L-methionine = N(7)-methylguanosine(46) in tRNA + S-adenosyl-L-homocysteine [RHEA:42708]
Other members. Genes: WDR4 (A0A8C2YL20)

Pathway: N(7)-methylguanine-tRNA biosynthesis (trna modification) in Chinchilla lanigera.
